Organism: Malus domestica
Source: MapMan bin assignment (PLAZA 5.0)

Genes assigned to this bin (1):
- MD03G1160600

MapMan bin: Protein translocation > endoplasmic reticulum > co-translational insertion system > accessory component TPR7
Identifier: 23.3.1.6
Parent bin: Protein translocation > endoplasmic reticulum > co-translational insertion system
